# amino sugar metabolic pathway

Organism: Ictidomys tridecemlineatus
Source: Rat Genome Database Pathway Ontology annotations
Evidence codes: ISO sequence orthology

Those metabolic reactions involved in the synthesis, utilization and/or degradation of amino sugars. An amino sugar has an amino group substituent in place of a hydroxyl group. Amino sugars are important constituents of a variety of polysaccharides and glycoproteins.

Genes annotated directly: ISO from SMPDB (17):
- Amdhd2 (amidohydrolase domain containing 2)
- Chit1 (chitinase 1)
- Cmas (cytidine monophosphate N-acetylneuraminic acid synthetase)
- Gfpt1 (glutamine--fructose-6-phosphate transaminase 1)
- Gne (glucosamine (UDP-N-acetyl)-2-epimerase/N-acetylmannosamine kinase)
- Gnpda1 (glucosamine-6-phosphate deaminase 1)
- Gnpnat1 (glucosamine-phosphate N-acetyltransferase 1)
- Hexa (hexosaminidase subunit alpha)
- Hk1 (hexokinase 1)
- Nagk (N-acetylglucosamine kinase)
- Nanp (N-acetylneuraminic acid phosphatase)
- Nans (N-acetylneuraminate synthase)
- Npl (N-acetylneuraminate pyruvate lyase)
- Pgm3 (phosphoglucomutase 3)
- Renbp (renin binding protein)
- Slc17a5 (solute carrier family 17 member 5)
- Uap1 (UDP-N-acetylglucosamine pyrophosphorylase 1)

Further genes annotated to more specific terms (3):
- Ogt (O-linked N-acetylglucosamine (GlcNAc) transferase)
- Oga (O-GlcNAcase)
- Gpi (glucose-6-phosphate isomerase)

Identifier: PW:0000152
Parent terms: is a carbohydrate metabolic pathway
Child terms with annotated genes: hexosamine metabolic pathway (7)
